Tricarboxylic acid cycle in Tanticharoenia sakaeratensis NBRC 103193

Class: Carbohydrate metabolism. Proteins placed by automatic annotation (unreviewed entries).

Sub-pathway: (S)-malate from fumarate
Step 1 of 1: fumarate hydratase (EC 4.2.1.2). Genes: fumC (Tasa_002_081, A0A0D6MH28), fumC (Tasa_057_007, A0A0D6MPT7)
  (S)-malate = fumarate + H2O [RHEA:12460]

Sub-pathway: oxaloacetate from (S)-malate (quinone route)
Step 1 of 1: malate dehydrogenase (quinone) (EC 1.1.5.4). Genes: mqo (Tasa_057_006, A0A0D6MQZ5)
  (S)-malate + a quinone = a quinol + oxaloacetate [RHEA:46012]

Sub-pathway: isocitrate from oxaloacetate
Step 1 of 2: citrate synthase (unknown stereospecificity) (EC 2.3.3.16); citrate (Si)-synthase (EC 2.3.3.1). Genes: Tasa_009_072 (A0A0D6MI41)
  oxaloacetate + acetyl-CoA + H2O = citrate + CoA + H(+) [RHEA:16845]
Step 2 of 2: aconitate hydratase (EC 4.2.1.3); 2-methylisocitrate dehydratase (EC 4.2.1.99). Genes: Tasa_033_022 (A0A0D6MNP6)
  citrate = D-threo-isocitrate [RHEA:10336]
  (2S,3R)-3-hydroxybutane-1,2,3-tricarboxylate = 2-methyl-cis-aconitate + H2O [RHEA:17941]
